# Biotin metabolism - Acinetobacter tibetensis
KEGG pathway atz00780
Organism: Acinetobacter tibetensis (Prokaryotes > Bacteria > other Gammaproteobacteria > Acinetobacter)
Genes are placed on KEGG's reference pathway by orthology. The organism may not use every step.
Class: Metabolism > Metabolism of cofactors and vitamins

Pimeloyl-ACP biosynthesis, BioC-BioH pathway, malonyl-ACP => pimeloyl-ACP (module M00572, complete in this genome)
1) Malonyl-[acyl-carrier protein] => Malonyl-[acp] methyl ester. S-Adenosyl-L-methionine + Malonyl-[acyl-carrier protein] <=> S-Adenosyl-L-homocysteine + Malonyl-[acp] methyl ester (R09543, EC 2.1.1.197). Catalysed by malonyl-CoA O-methyltransferase: bioC (M5E07_12730).
2) Malonyl-[acp] methyl ester => 3-Ketoglutaryl-[acp] methyl ester. Malonyl-[acp] methyl ester + Malonyl-[acyl-carrier protein] <=> 3-Ketoglutaryl-[acp] methyl ester + CO2 + Acyl-carrier protein (R10115, EC 2.3.1.179, 2.3.1.41). Catalysed by 3-oxoacyl-[acyl-carrier-protein] synthase I: M5E07_03285, M5E07_05645; 3-oxoacyl-[acyl-carrier-protein] synthase II: M5E07_05660.
3) 3-Ketoglutaryl-[acp] methyl ester => 3-Hydroxyglutaryl-[acp] methyl ester. 3-Ketoglutaryl-[acp] methyl ester + NADPH + H+ <=> 3-Hydroxyglutaryl-[acp] methyl ester + NADP+ (R10116, EC 1.1.1.100). Catalysed by 3-oxoacyl-[acyl-carrier protein] reductase: M5E07_05655, M5E07_06795, M5E07_07315, fabG (M5E07_12620).
4) 3-Hydroxyglutaryl-[acp] methyl ester => Enoylglutaryl-[acp] methyl ester. 3-Hydroxyglutaryl-[acp] methyl ester <=> Enoylglutaryl-[acp] methyl ester + H2O (R10117, EC 4.2.1.59). Catalysed by 3-hydroxyacyl-[acyl-carrier-protein] dehydratase: fabZ (M5E07_09120).
5) Enoylglutaryl-[acp] methyl ester => Glutaryl-[acp] methyl ester. Enoylglutaryl-[acp] methyl ester + NADPH + H+ <=> Glutaryl-[acp] methyl ester + NADP+ (R10118, EC 1.3.1.10). Catalysed by enoyl-[acyl-carrier protein] reductase I: M5E07_02280.
6) Glutaryl-[acp] methyl ester => 3-Ketopimeloyl-[acp] methyl ester. Glutaryl-[acp] methyl ester + Malonyl-[acyl-carrier protein] <=> 3-Ketopimeloyl-[acp] methyl ester + CO2 + Acyl-carrier protein (R10119, EC 2.3.1.179, 2.3.1.41). Catalysed by 3-oxoacyl-[acyl-carrier-protein] synthase I: M5E07_03285, M5E07_05645; 3-oxoacyl-[acyl-carrier-protein] synthase II: M5E07_05660.
7) 3-Ketopimeloyl-[acp] methyl ester => 3-Hydroxypimeloyl-[acp] methyl ester. 3-Ketopimeloyl-[acp] methyl ester + NADPH + H+ <=> 3-Hydroxypimeloyl-[acp] methyl ester + NADP+ (R10120, EC 1.1.1.100). Catalysed by 3-oxoacyl-[acyl-carrier protein] reductase: M5E07_05655, M5E07_06795, M5E07_07315, fabG.
8) 3-Hydroxypimeloyl-[acp] methyl ester => Enoylpimeloyl-[acp] methyl ester. 3-Hydroxypimeloyl-[acp] methyl ester <=> Enoylpimeloyl-[acp] methyl ester + H2O (R10121, EC 4.2.1.59). Catalysed by 3-hydroxyacyl-[acyl-carrier-protein] dehydratase: fabZ.
9) Enoylpimeloyl-[acp] methyl ester => Pimeloyl-[acyl-carrier protein] methyl ester. Enoylpimeloyl-[acp] methyl ester + NADPH + H+ <=> Pimeloyl-[acyl-carrier protein] methyl ester + NADP+ (R10122, EC 1.3.1.10). Catalysed by enoyl-[acyl-carrier protein] reductase I: M5E07_02280.
10) Pimeloyl-[acyl-carrier protein] methyl ester => Pimeloyl-[acyl-carrier protein]. Pimeloyl-[acyl-carrier protein] methyl ester + H2O <=> Pimeloyl-[acyl-carrier protein] + Methanol (R09725, EC 3.1.1.85). Catalysed by pimeloyl-[acyl-carrier protein] methyl ester esterase: M5E07_12745.

Biotin biosynthesis, pimeloyl-ACP/CoA => biotin (module M00123, complete in this genome)
1) Pimeloyl-[acyl-carrier protein] => 8-Amino-7-oxononanoate. Pimeloyl-[acyl-carrier protein] + L-Alanine <=> 8-Amino-7-oxononanoate + Acyl-carrier protein + CO2 (R10124, EC 2.3.1.47). Catalysed by 8-amino-7-oxononanoate synthase: M5E07_12735.
2) New starting compound: Pimeloyl-CoA => 8-Amino-7-oxononanoate. Pimeloyl-CoA + L-Alanine <=> 8-Amino-7-oxononanoate + CoA + CO2 (R03210, EC 2.3.1.47). Catalysed by 8-amino-7-oxononanoate synthase: M5E07_12735.
3) 8-Amino-7-oxononanoate => 7,8-Diaminononanoate. S-Adenosyl-L-methionine + 8-Amino-7-oxononanoate <=> S-Adenosyl-4-methylthio-2-oxobutanoate + 7,8-Diaminononanoate (R03231, EC 2.6.1.62). Catalysed by adenosylmethionine---8-amino-7-oxononanoate aminotransferase: bioA (M5E07_12740).
4) 7,8-Diaminononanoate => Dethiobiotin. ATP + 7,8-Diaminononanoate + CO2 <=> ADP + Orthophosphate + Dethiobiotin (R03182, EC 6.3.3.3). Catalysed by dethiobiotin synthetase: bioD (M5E07_12725).
5) Dethiobiotin => Biotin. Dethiobiotin + Sulfur donor + 2 S-Adenosyl-L-methionine + 2 e- + 2 H+ <=> Biotin + 2 L-Methionine + 2 5'-Deoxyadenosine (R01078, EC 2.8.1.6). Catalysed by biotin synthase: bioB (M5E07_06270), bioB (M5E07_08050).

Further reactions
8-Amino-7-(carboxyamino)nonanoate => Dethiobiotin. 8-Amino-7-(carboxyamino)nonanoate + ATP <=> Dethiobiotin + ADP + Orthophosphate (R12934, EC 6.3.3.3). Catalysed by dethiobiotin synthetase: bioD.
Biotin => Biotinyl-5'-AMP. ATP + Biotin <=> Diphosphate + Biotinyl-5'-AMP (R01074, EC 6.3.4.15). Catalysed by BirA family transcriptional regulator, biotin operon repressor / biotin---[acetyl-CoA-carboxylase] ligase: M5E07_12795.
Biotinyl-5'-AMP => Holo-[carboxylase]. Biotinyl-5'-AMP + Apo-[carboxylase] <=> AMP + Holo-[carboxylase] (R05145, EC 6.3.4.15). Catalysed by BirA family transcriptional regulator, biotin operon repressor / biotin---[acetyl-CoA-carboxylase] ligase: M5E07_12795.

Modules complete in this genome
Biotin biosynthesis, pimeloyl-ACP/CoA => biotin (M00123)
Pimeloyl-ACP biosynthesis, BioC-BioH pathway, malonyl-ACP => pimeloyl-ACP (M00572)
